heme a biosynthesis

Organism: Ruegeria pomeroyi DSS-3
Source: RPOM246200Cyc 24.0 (computationally predicted pathway/genome database)

Reactions in order:
1. protoheme + (2E,6E)-farnesyl diphosphate + H2O => ferroheme o + diphosphate (EC 2.5.1.br; HEMEOSYN-RXN)
   enzyme: protoheme IX farnesyltransferase, encoded by SPO_RS15580
2. ferroheme o + dioxygen + a reduced two electron carrier => ferroheme i + H2O + an oxidized electron carrier (RXN-18428)
   enzyme: heme A synthase, encoded by SPO_RS10420
3. ferroheme i + dioxygen + a reduced two electron carrier => hydroxyferroheme i + H2O + an oxidized electron carrier (RXN-18430)
   enzyme: heme A synthase, encoded by SPO_RS10420
4. hydroxyferroheme i => ferroheme a + H2O (RXN-18431; spontaneous)
   part of the overall reaction ferroheme o + 2 dioxygen + 2 reduced two electron carrier => ferroheme a + 3 H2O + 2 oxidized electron carrier
   enzyme: heme A synthase, encoded by SPO_RS10420

Genes (2): SPO_RS15580, SPO_RS10420

Identifier: PWY-7856
Pathway class: Heme Biosynthesis
Evidence: computational
